Organism: Rattus norvegicus (translated from human by orthology)
Evidence: text mining, prediction, high-throughput screens or automatic expansion of pathway diagrams; not curated as such by hand

Text-mined or predicted regulation:
F7FJ32 acts on [this gene product] [NetworKIN; PMID 17570479]
Prkca acts on [this gene product] [NetworKIN; PMID 17570479]
Transcription factors without a cited paper, each regulates transcription of [this gene product]: A0A8I5ZMQ8, Egr1 [PAZAR, DoRothEA confidence D]; A6IHA5 [ReMap, DoRothEA confidence D]; Spi1 [ENCODE-proximal]

Target: Tnni2
Identifier: P27768
Protein name: Troponin I, fast skeletal muscle